Transferases: transferring sulfur-containing groups (EC 2.8) in the metabolic network bigg_iJN678 of Synechocystis sp. (strain ATCC 27184 / PCC 6803 / Kazusa)

- Biotin synthase (BTS4): (4R,5S)-dethiobiotin + sulfur + S-adenosyl-L-methionine => 5'-deoxyadenosine + biotin + H(+) + L-methionine [cytoplasm]. Genes: bioB. EC 2.8.1.6
